Biotin biosynthesis in Sediminibacillus halophilus

Class: Cofactor biosynthesis. Proteins placed by automatic annotation (unreviewed entries).

Member: 8-amino-7-oxononanoate synthase (EC 2.3.1.47). Genes: SAMN05216244_0529 (A0A1G9MD54)
  6-carboxyhexanoyl-[ACP] + L-alanine + H(+) = (8S)-8-amino-7-oxononanoate + holo-[ACP] + CO2 [RHEA:42288]
